Gluconeogenesis in Sandaracinomonas limnophila

Class: Carbohydrate biosynthesis. Proteins placed by automatic annotation (unreviewed entries).

Member: glucose-6-phosphate isomerase (EC 5.3.1.9). Genes: pgi (EOJ36_01755, A0A437PWV5)
  alpha-D-glucose 6-phosphate = beta-D-fructose 6-phosphate [RHEA:11816]
Member: triose-phosphate isomerase (EC 5.3.1.1). Genes: tpiA (EOJ36_09750, A0A437PPG2)
  D-glyceraldehyde 3-phosphate = dihydroxyacetone phosphate [RHEA:18585]
